MapMan bin: Cell cycle organisation > mitosis and meiosis > meiotic recombination > DNA strand exchange > DMC1-recruitment protein (BRCA2)
Species: Gossypium hirsutum
Database: MapMan bin assignment (PLAZA 5.0)
Identifier: 13.3.5.4.2
Parent bin: Cell cycle organisation > mitosis and meiosis > meiotic recombination > DNA strand exchange

Genes assigned to this bin (2):
- Gohir.D04G135300
- Gohir.A04G095400
